methyl indole-3-acetate interconversion

Organism: Physcomitrella patens
Source: MossCyc enzyme list, placed on PMN pathways by enzyme name (computationally predicted pathway/genome database)

Identifier: PWY-6303
Synonyms: MeIAA interconversion; Methyl IAA biosynthesis
Pathway class: Auxin Biosynthesis; Metabolite Interconversion
Linked pathways: (indol-3-yl)acetate -> indole-3-acetate biosynthesis II
Evidence in the reference record: experimental
References: PMID 16169896, 18467465

Summary (from the reference record of this pathway):
Indole-3-acetic acid (IAA) is an abundant form of the potent phytohormone auxin. It affects many aspects of plant growth and development and also participates in responses to biotic and abiotic stimuli [PMID 15749753, 18541211]. IAA can be conjugated to a number of small molecules, including sugars and amino acids and it can be modified with additional functional groups, including a methyl group. All of these additions, including methylation, can affect the biological activity and biochemical properties of this important hormone [PMID 15749753]. The biological relevance of methyl IAA (MeIAA) is still under investigation. The addition of a methyl group to IAA converts it from an acid to a nonpolar compound and should enable it to cross membranes more easily. [PMID 18467465]. Some experiments suggest that MeIAA is an inactive form of IAA [PMID 18467465]. On the other hand, several studies have shown that the exogenous application of MeIAA can cause auxin-like phenotypic changes in plants, and, in some cases, the phenotypes are even stronger than when IAA is applied directly [PMID 16169896, 17926040]. Therefore, if MeIAA is inactive, this suggests that plants must have adequate levels of MeIAA methylesterase activity to convert exogenously applied MeIAA to IAA. Endogenous MeIAA, like methyl salicylate [PMID 17916738], may be a transport form of the hormone that is moved from its site of production to a site of auxin activity and then transformed into active IAA by methylesterases [PMID 18467465]. MeIAA is difficult to detect in plants [PMID 16169896, 18467465], and this compound only accumulates at very low levels in Arabidopsis [PMID 18367217] however it has been observed in a number of plant species (catalogued in KNApSAcK). In addition, the phenotypic effects caused by changes the levels of IAMT or MES activity in plants argue that this pathway is important for normal plant growth and development [PMID 16169896, 18467465]. Additional work will be needed to clarify the biological role of MeIAA and to identify the taxonomic distribution of this pathway that can reversibly methylate an important regulator of plant growth, development, and environmental response. Please note: Neither MeIAA nor MeIAA methylesterase activity have been experimentally verified in Populus trichocarpa or Picea glauca even though both have active IAA methyltransferases [PMID 17499822, 19369216]. However, it seems likely that the back reaction occurs. Notably, Populus trichocarpa and other Picea species do have predicted proteins with high similarity to the MeIAA methylesterase from Arabidopsis.

Steps:
1. S-adenosyl-L-methionine + (indol-3-yl)acetate => methyl (indol-3-yl)acetate + S-adenosyl-L-homocysteine (EC 2.1.1.278; RXN-9825)
   enzyme: indole-3-acetate carboxyl methyltransferase, encoded by Pp3c16_20180, Pp3c3_19530
   follows step 2
2. methyl (indol-3-yl)acetate + H2O => H+ + (indol-3-yl)acetate + methanol (EC 3.1.1.1; RXN-10711)
   no enzyme is linked to this step in the database

Genes (2): Pp3c16_20180, Pp3c3_19530
